# Citrate cycle (TCA cycle) - Staphylococcus epidermidis RP62A (MRSE)
KEGG pathway ser00020
Organism: Staphylococcus epidermidis RP62A (MRSE) (Prokaryotes > Bacteria > Bacilli > Staphylococcus)
The steps and any description are KEGG's general ones. This genome's genes are matched to them by orthology.
Class: Metabolism > Carbohydrate metabolism

The citrate cycle (TCA cycle, Krebs cycle) is an important aerobic pathway for the final steps of the oxidation of carbohydrates and fatty acids. The cycle starts with acetyl-CoA, the activated form of acetate, derived from glycolysis and pyruvate oxidation for carbohydrates and from beta oxidation of fatty acids. The two-carbon acetyl group in acetyl-CoA is transferred to the four-carbon compound of oxaloacetate to form the six-carbon compound of citrate. In a series of reactions two carbons in citrate are oxidized to CO2 and the reaction pathway supplies NADH for use in the oxidative phosphorylation and other metabolic processes. The pathway also supplies important precursor metabolites including 2-oxoglutarate. At the end of the cycle the remaining four-carbon part is transformed back to oxaloacetate. According to the genome sequence data, many organisms seem to lack genes for the full cycle, but contain genes for specific segments.

Citrate cycle (TCA cycle, Krebs cycle) (module M00009, complete in this genome)
1. Acetyl-CoA + Oxaloacetate <=> Citrate. Citrate + CoA <=> Acetyl-CoA + H2O + Oxaloacetate (R00351, EC 2.3.3.1, 2.3.3.5). Catalysed by citrate synthase: gltA (SERP1258).
2. Citrate <=> Isocitrate. Citrate <=> cis-Aconitate + H2O (R01325, EC 4.2.1.3). Catalysed by aconitate hydratase: acnA (SERP0921). Then: Isocitrate <=> cis-Aconitate + H2O (R01900, EC 4.2.1.3). Catalysed by aconitate hydratase: acnA. Alternatively: Citrate <=> Isocitrate (R01324, EC 4.2.1.3). Catalysed by aconitate hydratase: acnA.
3. Isocitrate => 2-Oxoglutarate. Isocitrate + NADP+ <=> Oxalosuccinate + NADPH + H+ (R01899, EC 1.1.1.42). Catalysed by isocitrate dehydrogenase: icd (SERP1257). Then: Oxalosuccinate <=> 2-Oxoglutarate + CO2 (R00268, EC 1.1.1.42). Catalysed by isocitrate dehydrogenase: icd. Alternatively: Isocitrate + NADP+ <=> 2-Oxoglutarate + CO2 + NADPH + H+ (R00267, EC 1.1.1.42). Catalysed by isocitrate dehydrogenase: icd.
4. 2-Oxoglutarate + Enzyme N6-(lipoyl)lysine => [Dihydrolipoyllysine-residue succinyltransferase] S-succinyldihydrolipoyllysine. 2-Oxoglutarate + Thiamin diphosphate <=> 3-Carboxy-1-hydroxypropyl-ThPP + CO2 (R00621, EC 1.2.4.2). Catalysed by 2-oxoglutarate dehydrogenase E1 component: sucA (SERP0986). Then: 3-Carboxy-1-hydroxypropyl-ThPP + Enzyme N6-(lipoyl)lysine <=> [Dihydrolipoyllysine-residue succinyltransferase] S-succinyldihydrolipoyllysine + Thiamin diphosphate (R03316, EC 1.2.4.2). Catalysed by 2-oxoglutarate dehydrogenase E1 component: sucA. Alternatively: 2-Oxoglutarate + Enzyme N6-(lipoyl)lysine <=> [Dihydrolipoyllysine-residue succinyltransferase] S-succinyldihydrolipoyllysine + CO2 (R01700, EC 1.2.4.2). Catalysed by 2-oxoglutarate dehydrogenase E1 component: sucA.
5. [Dihydrolipoyllysine-residue succinyltransferase] S-succinyldihydrolipoyllysine <=> Succinyl-CoA + Enzyme N6-(dihydrolipoyl)lysine. Succinyl-CoA + Enzyme N6-(dihydrolipoyl)lysine <=> CoA + [Dihydrolipoyllysine-residue succinyltransferase] S-succinyldihydrolipoyllysine (R02570, EC 2.3.1.61). Catalysed by 2-oxoglutarate dehydrogenase E2 component (dihydrolipoamide succinyltransferase): sucB (SERP0985).
6. Enzyme N6-(dihydrolipoyl)lysine <=> Enzyme N6-(lipoyl)lysine. Enzyme N6-(dihydrolipoyl)lysine + NAD+ <=> Enzyme N6-(lipoyl)lysine + NADH + H+ (R07618, EC 1.8.1.4). Catalysed by dihydrolipoyl dehydrogenase: pdhD (SERP0683), lpdA (SERP1079), SERP2327.
Alternative to steps 4-5: 2-Oxoglutarate <=> Succinyl-CoA. 2 Reduced ferredoxin + Succinyl-CoA + CO2 + 2 H+ <=> 2 Oxidized ferredoxin + 2-Oxoglutarate + CoA (R01197, EC 1.2.7.11, 1.2.7.3). Catalysed by 2-oxoglutarate/2-oxoacid ferredoxin oxidoreductase subunit alpha: SERP0856; 2-oxoglutarate/2-oxoacid ferredoxin oxidoreductase subunit beta: SERP0857.
7. Succinyl-CoA <=> Succinate. ATP + Succinate + CoA <=> ADP + Orthophosphate + Succinyl-CoA (R00405, EC 6.2.1.5). Catalysed by succinyl-CoA synthetase alpha subunit: sucD (SERP0814); succinyl-CoA synthetase beta subunit: sucC (SERP0813).
8. Succinate <=> Fumarate. Quinone + Succinate <=> Hydroquinone + Fumarate (R02164, EC 1.3.5.1). Catalysed by succinate dehydrogenase flavoprotein subunit: SERP0731; succinate dehydrogenase iron-sulfur subunit: SERP0732; succinate dehydrogenase cytochrome b subunit: sdhC (SERP0730).
9. Fumarate <=> (S)-Malate. (S)-Malate <=> Fumarate + H2O (R01082, EC 4.2.1.2). Catalysed by fumarate hydratase, class II: fumC (SERP1387).
10. (S)-Malate => Oxaloacetate. (S)-Malate + NAD+ <=> Oxaloacetate + NADH + H+ (R00342, EC 1.1.1.37). Catalysed by malate dehydrogenase: mdh (SERP0347). Alternatively: (S)-Malate + Quinone <=> Oxaloacetate + Hydroquinone (R00361, EC 1.1.5.4). Catalysed by malate dehydrogenase (quinone): mqo-1 (SERP1955), mqo-2 (SERP2168), mqo-3 (SERP2312), mqo-4 (SERP2412).

Pyruvate oxidation, pyruvate => acetyl-CoA (module M00307, complete in this genome)
1. Pyruvate + Thiamin diphosphate => 2-(alpha-Hydroxyethyl)thiamine diphosphate. Pyruvate + Thiamin diphosphate <=> 2-(alpha-Hydroxyethyl)thiamine diphosphate + CO2 (R00014, EC 1.2.4.1). Catalysed by pyruvate dehydrogenase E1 component subunit alpha: pdhA (SERP0680); pyruvate dehydrogenase E1 component subunit beta: pdhB (SERP0681).
2. 2-(alpha-Hydroxyethyl)thiamine diphosphate + Enzyme N6-(lipoyl)lysine <=> [Dihydrolipoyllysine-residue acetyltransferase] S-acetyldihydrolipoyllysine + Thiamin diphosphate (R03270, EC 1.2.4.1). Catalysed by pyruvate dehydrogenase E1 component subunit alpha: pdhA; pyruvate dehydrogenase E1 component subunit beta: pdhB.
3. [Dihydrolipoyllysine-residue acetyltransferase] S-acetyldihydrolipoyllysine <=> Acetyl-CoA + Enzyme N6-(dihydrolipoyl)lysine. Acetyl-CoA + Enzyme N6-(dihydrolipoyl)lysine <=> CoA + [Dihydrolipoyllysine-residue acetyltransferase] S-acetyldihydrolipoyllysine (R02569, EC 2.3.1.12). Catalysed by pyruvate dehydrogenase E2 component (dihydrolipoyllysine-residue acetyltransferase): pdhC (SERP0682), SERP2324.
Alternative to steps 1-3: Pyruvate => Acetyl-CoA. Pyruvate + CoA + NAD+ <=> Acetyl-CoA + CO2 + NADH + H+ (R00209, EC 1.2.1.104). Catalysed by pyruvate dehydrogenase E1 component subunit alpha: pdhA; pyruvate dehydrogenase E1 component subunit beta: pdhB; dihydrolipoyl dehydrogenase: pdhD, lpdA, SERP2327; pyruvate dehydrogenase E2 component (dihydrolipoyllysine-residue acetyltransferase): pdhC, SERP2324. Alternatively: 2 Reduced ferredoxin + Acetyl-CoA + CO2 + 2 H+ <=> 2 Oxidized ferredoxin + Pyruvate + CoA (R01196, EC 1.2.7.11). Catalysed by 2-oxoglutarate/2-oxoacid ferredoxin oxidoreductase subunit alpha: SERP0856; 2-oxoglutarate/2-oxoacid ferredoxin oxidoreductase subunit beta: SERP0857.
4. Enzyme N6-(dihydrolipoyl)lysine <=> Enzyme N6-(lipoyl)lysine. Reaction R07618 (pdhD, lpdA, SERP2327), as in step 6 of module M00009.

Further reactions
Oxaloacetate => Phosphoenolpyruvate. ATP + Oxaloacetate <=> ADP + Phosphoenolpyruvate + CO2 (R00341, EC 4.1.1.49). Catalysed by phosphoenolpyruvate carboxykinase (ATP): pckA (SERP1353).
Pyruvate => Oxaloacetate. ATP + Pyruvate + HCO3- <=> ADP + Orthophosphate + Oxaloacetate (R00344, EC 6.4.1.1). Catalysed by pyruvate carboxylase: pyc (SERP0704).

Compounds on the reference map, across all species
Pyruvate; Acetyl-CoA; 2-Oxoglutarate; Oxaloacetate; Succinate; Thiamin diphosphate; Phosphoenolpyruvate; Succinyl-CoA; Fumarate; (S)-Malate; Citrate; Isocitrate; cis-Aconitate; 2-(alpha-Hydroxyethyl)thiamine diphosphate; Oxalosuccinate; 3-Carboxy-1-hydroxypropyl-ThPP; Enzyme N6-(lipoyl)lysine; Enzyme N6-(dihydrolipoyl)lysine; [Dihydrolipoyllysine-residue succinyltransferase] S-succinyldihydrolipoyllysine; [Dihydrolipoyllysine-residue acetyltransferase] S-acetyldihydrolipoyllysine

Modules complete in this genome
Citrate cycle, first carbon oxidation, oxaloacetate => 2-oxoglutarate (M00010)
Citrate cycle, second carbon oxidation, 2-oxoglutarate => oxaloacetate (M00011)
Gluconeogenesis, oxaloacetate => fructose-6P (M00003)
Citrate cycle (TCA cycle, Krebs cycle) (M00009)
Pyruvate oxidation, pyruvate => acetyl-CoA (M00307)

Related pathways
Glycolysis / Gluconeogenesis; Fatty acid biosynthesis; Fatty acid degradation; Oxidative phosphorylation; Arginine biosynthesis; Alanine, aspartate and glutamate metabolism; Valine, leucine and isoleucine degradation; Tyrosine metabolism; D-Amino acid metabolism; Glyoxylate and dicarboxylate metabolism
